Organism: Sediminicola luteus. Proteins placed by automatic annotation (unreviewed entries).

Sub-pathway: 2-oxobutanoate from L-threonine
Step 1 of 1: threonine ammonia-lyase (EC 4.3.1.19). Genes: ilvA (B7P33_12315, A0A2A4G7T5)
  L-threonine = 2-oxobutanoate + NH4(+) [RHEA:22108]

Sub-pathway: L-isoleucine from 2-oxobutanoate
Step 1 of 4: acetolactate synthase (EC 2.2.1.6). Genes: B7P33_12330 (A0A2A4G5V4), B7P33_12325 (A0A2A4G7R0)
  2 pyruvate + H(+) = (2S)-2-acetolactate + CO2 [RHEA:25249]
Step 2 of 4: ketol-acid reductoisomerase (NADP(+)) (EC 1.1.1.86); ketol-acid reductoisomerase [NAD(P)(+)] (EC 1.1.1.383). Genes: ilvC (B7P33_12320, A0A2A4G8E4)
  (2R)-2,3-dihydroxy-3-methylbutanoate + NADP(+) = (2S)-2-acetolactate + NADPH + H(+) [RHEA:22068]
  (2R,3R)-2,3-dihydroxy-3-methylpentanoate + NADP(+) = (S)-2-ethyl-2-hydroxy-3-oxobutanoate + NADPH + H(+) [RHEA:13493]
Step 3 of 4: dihydroxy-acid dehydratase (EC 4.2.1.9). Genes: ilvD (B7P33_12335, A0A2A4G7S2)
  (2R,3R)-2,3-dihydroxy-3-methylpentanoate = (S)-3-methyl-2-oxopentanoate + H2O [RHEA:27694]
  (2R)-2,3-dihydroxy-3-methylbutanoate = 3-methyl-2-oxobutanoate + H2O [RHEA:24809]
Step 4 of 4: branched-chain-amino-acid transaminase (EC 2.6.1.42). Genes: B7P33_08400 (A0A2A4G9F4)
  L-valine + 2-oxoglutarate = 3-methyl-2-oxobutanoate + L-glutamate [RHEA:24813]
  L-isoleucine + 2-oxoglutarate = (S)-3-methyl-2-oxopentanoate + L-glutamate [RHEA:24801]
  L-leucine + 2-oxoglutarate = 4-methyl-2-oxopentanoate + L-glutamate [RHEA:18321]

Pathway: L-isoleucine biosynthesis (amino-acid biosynthesis) in Sediminicola luteus.
